# Ascorbate and aldarate metabolism - Pseudoalteromonas sp. MT33b
KEGG pathway psmb00053
Organism: Pseudoalteromonas sp. MT33b (Prokaryotes > Bacteria > other Gammaproteobacteria > Pseudoalteromonas)
The steps and any description are KEGG's general ones. This genome's genes are matched to them by orthology.
Only part of this genome's gene assignments is listed here.
Class: Metabolism > Carbohydrate metabolism

Reactions:
- UDP-glucose => UDP-glucuronate. UDP-glucose + H2O + 2 NAD+ <=> UDP-glucuronate + 2 NADH + 2 H+ (R00286, EC 1.1.1.22). Catalysed by UDPglucose 6-dehydrogenase: H3302_14355.
- L-Gulonate <=> L-Gulono-1,4-lactone. L-Gulono-1,4-lactone + H2O <=> L-Gulonate (R02933, EC 3.1.1.17). Catalysed by gluconolactonase: H3302_17410.
